Peptidoglycan biosynthesis in Flavobacterium nackdongense

Class: Cell wall biogenesis. Proteins placed by automatic annotation (unreviewed entries).

Member: D-alanine--D-alanine ligase (EC 6.3.2.4). Genes: ddl (E1750_06320, A0A4P6YCR0)
  2 D-alanine + ATP = D-alanyl-D-alanine + ADP + phosphate + H(+) [RHEA:11224]
Member: UDP-N-acetylmuramate dehydrogenase (EC 1.3.1.98). Genes: murB (E1750_06165, A0A4P6Y762)
  UDP-N-acetyl-alpha-D-muramate + NADP(+) = UDP-N-acetyl-3-O-(1-carboxyvinyl)-alpha-D-glucosamine + NADPH + H(+) [RHEA:12248]
Member: glutamate racemase (EC 5.1.1.3). Genes: murI (E1750_08465, A0A4P6YDI9)
  L-glutamate = D-glutamate [RHEA:12813]
Member: UDP-N-acetylmuramoyl-L-alanine--D-glutamate ligase (EC 6.3.2.9). Genes: murD (E1750_07895, A0A4P6YDG6)
  UDP-N-acetyl-alpha-D-muramoyl-L-alanine + D-glutamate + ATP = UDP-N-acetyl-alpha-D-muramoyl-L-alanyl-D-glutamate + ADP + phosphate + H(+) [RHEA:16429]
Member: UDP-N-acetylglucosamine 1-carboxyvinyltransferase (EC 2.5.1.7). Genes: murA (E1750_14890, A0A4P6YCN4)
  phosphoenolpyruvate + UDP-N-acetyl-alpha-D-glucosamine = UDP-N-acetyl-3-O-(1-carboxyvinyl)-alpha-D-glucosamine + phosphate [RHEA:18681]
Member: UDP-N-acetylmuramate--L-alanine ligase (EC 6.3.2.8). Genes: murC (E1750_07910, A0A4P6YE72)
  UDP-N-acetyl-alpha-D-muramate + L-alanine + ATP = UDP-N-acetyl-alpha-D-muramoyl-L-alanine + ADP + phosphate + H(+) [RHEA:23372]
Member: UDP-N-acetylmuramoyl-L-alanyl-D-glutamate--2,6-diaminopimelate ligase (EC 6.3.2.13). Genes: murE (E1750_07885, A0A4P6YBU0)
  UDP-N-acetyl-alpha-D-muramoyl-L-alanyl-D-glutamate + meso-2,6-diaminopimelate + ATP = UDP-N-acetyl-alpha-D-muramoyl-L-alanyl-gamma-D-glutamyl-meso-2,6-diaminopimelate + ADP + phosphate + H(+) [RHEA:23676]
Member: peptidoglycan glycosyltransferase (EC 2.4.99.28). Genes: mtgA (E1750_09835, A0A4P6YEE3)
  [GlcNAc-(1->4)-Mur2Ac(oyl-L-Ala-gamma-D-Glu-L-Lys-D-Ala-D-Ala)](n)-di-trans,octa-cis-undecaprenyl diphosphate + beta-D-GlcNAc-(1->4)-Mur2Ac(oyl-L-Ala-gamma-D-Glu-L-Lys-D-Ala-D-Ala)-di-trans,octa-cis-undecaprenyl diphosphate = [GlcNAc-(1->4)-Mur2Ac(oyl-L-Ala-gamma-D-Glu-L-Lys-D-Ala-D-Ala)](n+1)-di-trans,octa-cis-undecaprenyl diphosphate + di-trans,octa-cis-undecaprenyl diphosphate + H(+) [RHEA:23708]
Member: UDP-N-acetylmuramoyl-tripeptide--D-alanyl-D-alanine ligase (EC 6.3.2.10). Genes: murF (E1750_07535, A0A4P6YDB4)
  D-alanyl-D-alanine + UDP-N-acetyl-alpha-D-muramoyl-L-alanyl-gamma-D-glutamyl-meso-2,6-diaminopimelate + ATP = UDP-N-acetyl-alpha-D-muramoyl-L-alanyl-gamma-D-glutamyl-meso-2,6-diaminopimeloyl-D-alanyl-D-alanine + ADP + phosphate + H(+) [RHEA:28374]
Member: phospho-N-acetylmuramoyl-pentapeptide-transferase (EC 2.7.8.13). Genes: mraY (E1750_07890, A0A4P6Y7U5)
  UDP-N-acetyl-alpha-D-muramoyl-L-alanyl-gamma-D-glutamyl-meso-2,6-diaminopimeloyl-D-alanyl-D-alanine + di-trans,octa-cis-undecaprenyl phosphate = di-trans,octa-cis-undecaprenyl diphospho-N-acetyl-alpha-D-muramoyl-L-alanyl-D-glutamyl-meso-2,6-diaminopimeloyl-D-alanyl-D-alanine + UMP [RHEA:28386]
Member: undecaprenyldiphospho-muramoylpentapeptide beta-N-acetylglucosaminyltransferase (EC 2.4.1.227). Genes: murG (E1750_07905, A0A4P6Y7R1)
  di-trans,octa-cis-undecaprenyl diphospho-N-acetyl-alpha-D-muramoyl-L-alanyl-D-glutamyl-meso-2,6-diaminopimeloyl-D-alanyl-D-alanine + UDP-N-acetyl-alpha-D-glucosamine = di-trans,octa-cis-undecaprenyl diphospho-[N-acetyl-alpha-D-glucosaminyl-(1->4)]-N-acetyl-alpha-D-muramoyl-L-alanyl-D-glutamyl-meso-2,6-diaminopimeloyl-D-alanyl-D-alanine + UDP + H(+) [RHEA:31227]
Other members. Genes: E1750_05955 (A0A4P6Y739), E1750_08190 (A0A4P6YE33)
